# Solute transport

Organism: Populus trichocarpa
Source: MapMan bin assignment (PLAZA 5.0)

Solute transport > primary active transport (258):
LOC112327167, LOC127904851, LOC18094143, LOC18094316, LOC18094527, LOC18094634, LOC18094648, LOC18094657, LOC18094697, LOC18095022, LOC18095249, LOC18095272, LOC18095369, LOC18095511, LOC18095621, LOC18095900, LOC18096734, LOC18097186, LOC18097456, LOC18097568, LOC18097753, LOC18098228, LOC18098434, LOC18098598, LOC18098961,
LOC18099906, LOC18099952, LOC18099955, LOC18100058, LOC18100152, LOC18100173, LOC18100478, LOC18100757, LOC18100943, LOC18101104, LOC18102626, LOC18104058, LOC18104076, LOC18104413, LOC18104448, LOC18104506, LOC18105052, LOC18105635, LOC18105665, LOC18105802, LOC18105803, LOC18106551, LOC18106708, LOC18106784, LOC18107060,
LOC18107118, LOC18107733, LOC18107885, LOC18107914, LOC18108215, LOC18109980, LOC18110028, LOC18111071, LOC7453567, LOC7453604, LOC7454320, LOC7454412, LOC7454471, LOC7454871, LOC7455392, LOC7455516, LOC7455612, LOC7455665, LOC7455700, LOC7455796, LOC7455814, LOC7455959, LOC7456350, LOC7457870, LOC7457941,
LOC7458222, LOC7458476, LOC7458740, LOC7458744, LOC7459004, LOC7459135, LOC7459536, LOC7459797, LOC7460210, LOC7460499, LOC7460508, LOC7460561, LOC7460668, LOC7460757, LOC7460840, LOC7461575, LOC7461684, LOC7461685, LOC7461776, LOC7461971, LOC7462587, LOC7462790, LOC7462791, LOC7462970, LOC7463152,
LOC7463989, LOC7464559, LOC7464579, LOC7464750, LOC7465139, LOC7465633, LOC7465853, LOC7465854, LOC7465895, LOC7466932, LOC7467377, LOC7467409, LOC7467420, LOC7467513, LOC7467998, LOC7468415, LOC7468429, LOC7468918, LOC7469392, LOC7469460, LOC7469478, LOC7469787, LOC7469800, LOC7470017, LOC7470417,
LOC7470538, LOC7470820, LOC7471077, LOC7471078, LOC7471510, LOC7471566, LOC7471648, LOC7471873, LOC7472481, LOC7472652, LOC7472721, LOC7473232, LOC7474716, LOC7474844, LOC7474940, LOC7474990, LOC7475100, LOC7475150, LOC7476868, LOC7477044, LOC7477205, LOC7477645, LOC7477805, LOC7478156, LOC7478193,
LOC7478287, LOC7478904, LOC7479144, LOC7479183, LOC7479700, LOC7480012, LOC7480808, LOC7481208, LOC7481434, LOC7481442, LOC7482333, LOC7482427, LOC7482609, LOC7483440, LOC7483448, LOC7483639, LOC7484018, LOC7484019, LOC7484054, LOC7484055, LOC7484062, LOC7484063, LOC7484581, LOC7484631, LOC7484748,
LOC7485090, LOC7485127, LOC7485591, LOC7485738, LOC7485741, LOC7485873, LOC7485932, LOC7486496, LOC7486625, LOC7486789, LOC7486873, LOC7486874, LOC7487032, LOC7487729, LOC7487778, LOC7487856, LOC7488069, LOC7488148, LOC7488861, LOC7488940, LOC7489380, LOC7489469, LOC7489595, LOC7489611, LOC7489801,
LOC7490079, LOC7490162, LOC7490311, LOC7490678, LOC7491162, LOC7491586, LOC7491869, LOC7491936, LOC7492266, LOC7492290, LOC7492406, LOC7493214, LOC7493232, LOC7493234, LOC7493944, LOC7494063, LOC7494788, LOC7494894, LOC7495181, LOC7495533, LOC7495751, LOC7495775, LOC7495957, LOC7495965, LOC7495983,
LOC7496056, LOC7496058, LOC7496059, LOC7496115, LOC7496128, LOC7496611, LOC7496915, LOC7496947, LOC7497057, LOC7497329, LOC7497772, LOC7497778, LOC7497795, LOC7498052, LOC7498112, Potri.001G337466, Potri.003G057250, Potri.003G197101, Potri.003G197200, Potri.003G204801, Potri.005G073100, Potri.006G074101, Potri.006G220201, Potri.012G033600, Potri.013G004901,
Potri.013G038600, Potri.014G113500, Potri.015G059700, Potri.015G059800, Potri.016G009500, Potri.016G122901, Potri.019G133701, Potri.T124606

Solute transport > carrier-mediated transport (1013):
LOC112327282 LOC7462287 LOC7461379 LOC7474930 LOC7459054 LOC7481486 LOC7456262 LOC7463688 LOC112325071 LOC7474454 LOC7481478 LOC18101812 LOC7466050 LOC7484729 LOC7477137 LOC7466755 LOC18103550 LOC7496809 LOC7497424 LOC7482130 LOC7459232 LOC7482490 LOC7498146 LOC112324332 LOC7491065
LOC7463316 LOC7471445 LOC7459877 LOC7470032 LOC18107457 LOC7483957 LOC7458517 LOC7492455 LOC7473146 LOC7469675 LOC7465428 Potri.012G011000 Potri.001G307900 LOC7494367 LOC7461755 Potri.016G119650 LOC18097483 LOC7473471 LOC7473882 LOC7481719 LOC7465431 LOC7457764 LOC7470780 LOC7466070 LOC7467838
LOC7457695 LOC112327471 LOC7467100 LOC7466911 Potri.011G146100 LOC7486530 LOC7485419 LOC7468013 LOC7460374 LOC7479282 LOC7495734 LOC7487298 LOC7475007 LOC7496815 Potri.017G151800 LOC7482858 LOC7474027 LOC7492772 LOC7458227 Potri.010G135400 LOC7484757 LOC18100089 LOC7497041 LOC18103772 LOC7469200
LOC18099178 Potri.011G137400 LOC7454959 LOC7463611 LOC7483940 LOC7456238 LOC7483444 LOC18096008 LOC7497530 LOC18107477 LOC7498231 LOC18099916 LOC18098651 LOC7487107 LOC7490334 LOC7478080 LOC7468646 LOC7483120 LOC7469866 LOC7478375 LOC7468814 LOC7482606 LOC7496496 LOC7476446 LOC7495107
LOC7479078 LOC7466838 LOC18098502 Potri.010G165800 LOC7477824 LOC18098442 LOC7478371 LOC18097596 LOC18104953 LOC7488372 LOC7479645 LOC18104311 LOC7468521 LOC18094016 Potri.017G151232 Potri.001G010200 LOC7462335 LOC7474585 LOC127904875 LOC7454030 LOC7457148 LOC7463390 LOC18099475 LOC18106525 LOC7453913
LOC7480107 LOC7495269 LOC18103943 LOC7475405 LOC7470187 LOC18101091 LOC7473043 LOC7463359 LOC7469598 LOC7474530 LOC7462642 LOC18094944 LOC7469642 Potri.001G264600 LOC7474840 LOC7486532 LOC7456637 LOC7479975 LOC7487756 LOC7488404 LOC18096968 LOC7492445 LOC7454831 LOC7471628 LOC18099889
LOC7482581 LOC7474545 LOC18095360 LOC7471487 LOC7482802 LOC18105190 LOC112325266 LOC7479211 LOC7484365 LOC7472127 LOC7467428 LOC18094002 LOC18105571 LOC7482477 LOC7472973 LOC18101466 LOC7486570 LOC7497322 LOC18109954 LOC7490814 LOC7469170 LOC7475560 Potri.011G117200 LOC7490902 LOC18102045
LOC7496116 LOC18110332 LOC18109750 LOC7471717 LOC7490365 Potri.003G016725 LOC7465819 LOC7455366 LOC7496933 LOC18108400 Potri.006G006900 LOC7471727 LOC7458843 LOC7478930 LOC7465509 LOC7474984 LOC18104312 LOC7473860 LOC7464319 LOC7489481 LOC18101010 LOC7455527 LOC7468396 LOC18108460 LOC7457176
LOC7488343 LOC7458977 LOC18107115 LOC7468011 LOC7496814 LOC7467477 LOC18098440 LOC7457967 LOC18098574 LOC7477174 LOC7479270 LOC18107295 LOC7487006 LOC18104038 LOC7491282 LOC7478024 LOC18094568 LOC7462150 LOC7497583 LOC7486621 Potri.008G043700 LOC7470539 LOC7466069 LOC7461205 LOC7467985
LOC7481469 LOC7495151 LOC7482400 LOC18108016 Potri.017G151600 LOC7484875 LOC7465510 LOC112326053 LOC7481240 LOC18107718 LOC18098159 LOC7480787 LOC7494940 LOC7485123 LOC7485278 LOC112328192 LOC7487579 LOC18096040 LOC7492133 LOC18098814 LOC7475027 LOC7474822 LOC18101862 LOC18103331 LOC7466875
LOC7475540 LOC7456625 LOC7495516 LOC7481607 LOC7459085 LOC7463103 LOC18094421 LOC7470443 LOC7464067 LOC7455748 LOC7496609 LOC7465022 LOC18094713 LOC7470407 LOC7476911 LOC7469625 LOC7466806 LOC7476833 LOC7456627 Potri.017G045150 LOC7455900 LOC18105616 LOC7475959 LOC18096007 LOC7489176
Potri.018G151700 LOC7480589 LOC7458207 LOC7463109 LOC7474892 LOC7487987 LOC7491912 Potri.018G041600 LOC7487840 LOC18097924 LOC18094195 Potri.011G117300 LOC7490679 LOC18103270 LOC7478934 LOC7458911 LOC18095964 LOC7458374 LOC7458963 LOC7458477 LOC127904907 LOC7455800 LOC7493895 LOC18107210 LOC7492937
LOC18095238 LOC18103067 LOC7459187 LOC7463307 LOC7455219 LOC7496418 LOC18094550 LOC7478623 LOC7495847 LOC7478342 LOC7462664 LOC7496807 LOC7486348 LOC7466267 LOC7467837 LOC7482835 LOC7481451 LOC7493506 Potri.002G078501 LOC7471703 LOC7496792 LOC7475550 LOC112324983 LOC18094954 LOC7453661
LOC7463308 LOC7491438 LOC7488388 LOC7478551 LOC7459144 LOC7474175 LOC7457556 LOC7458093 LOC18095995 LOC7472113 LOC7494469 LOC7458066 LOC7494138 LOC18094003 LOC7455661 LOC7465573 LOC7487446 LOC7466473 LOC7470674 LOC18096941 LOC7464113 LOC18104949 LOC7471083 LOC18104240 LOC7487306
LOC7458452 LOC7479666 LOC7468583 LOC18101451 LOC18096200 LOC7457744 LOC7476651 LOC18098160 LOC18098368 LOC7466931 Potri.010G165300 LOC7464524 LOC7497870 LOC7459184 LOC7478566 LOC7483509 LOC18098206 LOC7470431 LOC7497211 LOC7476294 LOC7455209 LOC7481843 LOC7488753 LOC18099288 LOC7482378
LOC7458480 LOC7497830 LOC7489442 LOC18106432 LOC18107987 LOC7478073 LOC18108365 LOC7466056 LOC7456387 LOC7485053 LOC7454912 LOC7467865 LOC7497637 LOC18111185 LOC7494456 LOC7485454 LOC7466912 LOC7494001 LOC7463855 LOC7464295 LOC7473167 LOC18104485 LOC7498210 LOC7458210 LOC18102520
LOC18099417 LOC7453596 LOC7486100 LOC7474953 LOC112324991 LOC18104243 LOC7458856 LOC7496592 LOC7470092 LOC7454432 LOC7457383 LOC7495735 LOC18095372 LOC7470692 LOC7460531 LOC7484899 LOC7480685 LOC112324955 LOC18104213 LOC18106365 LOC7461805 LOC7487030 LOC7467818 Potri.017G045400 LOC7478756
LOC7468520 LOC18095389 LOC7459024 LOC7474552 LOC127905492 LOC18105676 LOC18103649 LOC18102477 LOC7465042 LOC7482290 LOC7467032 Potri.017G150500 LOC7494325 LOC18106777 LOC7477643 LOC7486368 LOC18099437 LOC7471586 LOC7498172 LOC7473186 LOC7459780 LOC18111173 LOC18104956 LOC7465987 LOC7488720
LOC7491615 LOC7474196 LOC7492461 LOC7453639 Potri.002G233100 LOC7470686 LOC7487984 LOC7469682 LOC7454833 LOC18105999 LOC7476771 LOC7464599 LOC7497964 LOC18100136 LOC18097985 Potri.006G034000 LOC7494326 LOC7466745 LOC7488383 LOC7465506 LOC18094170 LOC7468021 LOC7464700 LOC18100524 LOC7478542
Potri.008G147300 LOC7490329 LOC7495701 LOC18094760 LOC7490352 LOC7466311 LOC18100030 LOC7460198 LOC7462448 LOC7454997 LOC18094006 LOC18111260 LOC7480447 LOC7484367 LOC7468497 LOC18102033 LOC7470542 LOC18104469 LOC7476247 LOC7495545 LOC127905411 LOC7481487 LOC7483447 LOC7476666 LOC7455682
LOC18104399 LOC18099504 LOC7468968 LOC7459058 LOC7460829 LOC18104687 LOC7475433 LOC7484052 Potri.012G024700 LOC7477099 Potri.011G041112 LOC7461612 LOC18106967 Potri.010G174400 LOC7487316 LOC18111261 LOC18097651 Potri.010G136601 LOC7489121 LOC7469045 Potri.003G194100 LOC7465834 LOC7478092 LOC18101157 LOC18094647
LOC7492115 LOC18096131 LOC7497546 LOC7465377 LOC7490218 LOC18107475 LOC7459030 LOC7465815 LOC7466449 LOC7477867 LOC7464610 LOC7481522 LOC18100941 LOC7455819 LOC7491970 LOC7488005 LOC127905176 LOC7485470 LOC7459185 LOC7465038 LOC18111083 LOC7485660 LOC7492924 LOC18102656 LOC7460939
LOC18101156 LOC18104212 LOC7490884 LOC18101597 LOC7454467 LOC7488774 LOC18098156 LOC7473311 LOC112325921 LOC18096594 LOC7470688 LOC7471751 LOC7465135 LOC7461774 LOC7474971 LOC7465336 LOC7492131 LOC7462526 LOC7464826 LOC7462622 LOC7472676 LOC18099815 LOC7491299 LOC18102345 LOC7458964
LOC7475689 LOC7453664 LOC7460363 LOC18106479 LOC7494416 LOC7454423 LOC18098838 LOC7478076 LOC7487317 LOC18095523 LOC7455225 LOC7467435 LOC7481763 LOC7497835 LOC7483768 LOC7479336 LOC18094622 LOC7473880 LOC7460753 LOC18100930 LOC7482620 LOC7484094 LOC7485169 LOC7456895 LOC7455769
LOC7482478 LOC7486600 LOC7468862 LOC18105267 LOC7470202 LOC7472125 LOC7457890 LOC7455015 LOC18110895 LOC7472632 LOC7470536 LOC7486533 LOC7462665 LOC7492033 LOC18107290 LOC7461621 LOC7461506 LOC7466942 LOC7473898 LOC18097184 LOC7471478 LOC18096183 LOC7461614 LOC7487999 LOC7496932
LOC18107040 LOC7465865 LOC18105333 LOC7462806 LOC112326571 LOC7486726 LOC7471506 LOC18102064 Potri.010G072000 LOC7468919 LOC7494335 LOC7461787 LOC7494364 LOC18098243 LOC7459009 LOC18095931 LOC18102476 LOC7467694 LOC7458216 LOC7460972 LOC7474059 LOC18097008 LOC7498134 Potri.004G094800 LOC7481595
LOC7496975 LOC7480922 LOC18097597 LOC7469381 LOC7467478 LOC7469152 LOC7491314 Potri.018G130200 LOC7466764 LOC7462015 LOC18110020 LOC7463217 LOC7480930 LOC7482174 LOC7477197 LOC7485277 LOC18096680 LOC7458468 LOC18098186 LOC112327808 LOC18096607 LOC7459031 LOC7477644 LOC7469142 LOC18101371
LOC7488934 LOC7492467 LOC18096199 LOC112328793 LOC7473864 Potri.005G222601 LOC7456226 LOC7470104 LOC7490839 LOC18096210 LOC7456343 LOC7494902 LOC7493473 LOC7472570 LOC18104730 LOC18096251 LOC7466258 LOC7454526 LOC7464918 LOC7472718 LOC7467502 LOC7459118 Potri.019G079700 LOC7487860 LOC18107894
LOC7457864 LOC127903870 LOC7456626 LOC7479234 Potri.001G376966 LOC7491460 LOC112324902 LOC7493857 LOC7488012 LOC7479253 LOC7457632 LOC18111263 LOC7493357 LOC7459802 LOC7462263 LOC7460944 LOC7467439 LOC7486914 LOC7473902 LOC18105675 LOC7496897 LOC7471572 LOC18111057 LOC7472512 LOC7453771
LOC127904208 LOC18095173 LOC18104481 LOC7490211 LOC18111256 LOC7458037 LOC7479837 LOC7478933 LOC7471179 LOC7457762 LOC7461804 LOC7472133 LOC7470568 Potri.010G071700 Potri.018G099601 LOC18100020 LOC18106303 LOC18097611 LOC18098406 LOC7467364 LOC7457660 LOC7474407 LOC7496936 LOC7459202 Potri.002G063901
LOC7456663 LOC7488717 LOC7456301 LOC18094041 Potri.011G148600 LOC7461839 LOC7492483 LOC7489880 LOC7494433 LOC7471057 LOC7457553 LOC18103451 LOC18096197 LOC18110095 LOC18097398 LOC18097602 Potri.004G133340 LOC7471480 LOC18096994 LOC7491909 LOC18104398 LOC7489909 LOC18103050 LOC112325216 LOC7471450
LOC7469145 LOC7466059 LOC7494759 LOC7472131 LOC7458815 LOC7454742 LOC7463199 LOC18102349 LOC7490776 LOC18103554 LOC7486851 LOC18096305 LOC18104218 LOC7457717 LOC18102801 LOC7463685 LOC7480436 LOC18108347 LOC7469557 LOC18095999 LOC18097622 LOC18096587 Potri.017G045200 LOC7457724 LOC7475078
LOC127904063 LOC7495797 LOC7489701 LOC18096896 LOC7468006 LOC18094219 LOC7467401 LOC7459026 LOC7495138 LOC7459039 Potri.015G117700 LOC7463360 LOC18103552 LOC7467641 LOC7464604 LOC7486818 LOC18096691 LOC7492083 LOC18094263 LOC18103333 LOC7497513 LOC7495827 LOC18109867 LOC18101135 LOC18103820
LOC7458721 Potri.010G253600 LOC18096211 LOC7485046 LOC7479708 LOC18098792 Potri.005G207600 LOC7485217 LOC18111259 LOC7467206 LOC7466401 LOC7454960 LOC7462944 LOC7460264 LOC7464092 LOC7475658 LOC18106686 LOC7487292 LOC7485931 LOC7478533 LOC7487864 LOC7469803 LOC18104402 LOC18098357 LOC7465486
LOC18094039 Potri.007G091800 LOC7463748 LOC7496553 LOC7460035 Potri.003G082366 LOC7470387 Potri.017G145532 LOC7492487 Potri.002G080066 LOC7496451 LOC7489592 LOC7474234 LOC7476783 LOC7458656 LOC7489810 LOC7458384 LOC7483530 LOC7483971 LOC7468697 LOC7467990 LOC7466903 LOC7482122 LOC7460256 LOC112328812
LOC7479627 LOC7469921 LOC7463049 LOC7498008 LOC18099598 LOC7495801 LOC18103432 Potri.017G141800 LOC7467194 LOC7478804 LOC7485658 LOC18096465 LOC7466045 LOC18111257 LOC7480050 LOC7485120 LOC7475532 LOC7461690 Potri.006G158700 LOC18097010 LOC7459217 LOC7489630 LOC18095340 LOC18101355 LOC18102643
LOC7457996 LOC7457925 LOC7479251 LOC7493858 LOC7483752 LOC18110330 LOC7486618 LOC7455882 LOC18099435 LOC7463447 LOC7454562 LOC7489597 LOC7465539 LOC18100106 Potri.008G045133 LOC7480449 LOC18099156 LOC7484422 LOC7459553 LOC7457385 LOC18098839 LOC7457178 LOC7475574 LOC7492110 LOC7483523
LOC7465619 LOC7457910 LOC18096676 LOC7460709 LOC7465958 LOC18101535 LOC7497425 LOC7471588 LOC7460027 LOC7468014 LOC18094023 LOC7488396 LOC7466774 LOC18107334 LOC7470802 LOC18099899 LOC7481502 LOC7460203 LOC7462016 LOC112325002 LOC7481490 LOC7462117 LOC7489056 LOC18106524 LOC18099436
LOC7489079 LOC7471492 LOC7471544 LOC7468713 Potri.003G197333 LOC7453754 LOC7468762 LOC7458610 LOC7459981 LOC7487083 LOC7480083 Potri.004G133420 LOC7482833 LOC7489159 LOC18109809 LOC7481603 LOC7469798 LOC7463093 LOC7497754 LOC7468877 LOC7475068 LOC18102654 LOC7472622 LOC7485280 LOC7468701
LOC7495511 LOC7475902 LOC18103557 LOC7467696 LOC7470231 LOC7482281 LOC7465065 LOC7483256 LOC7465992 LOC7496035 LOC7464070 LOC7482383 LOC7460407 LOC18097528 LOC7466187 LOC7474080 LOC7454485 LOC18094543 LOC7461360 Potri.017G045332 LOC7459047 LOC7460672 LOC7470550 LOC7475549 LOC7483778
LOC7481602 LOC7479257 LOC7457710 LOC7462643 LOC7478769 LOC7494742 LOC7481425 LOC7497630 Potri.002G072800 LOC7473026 LOC18100400 LOC7493871 LOC112323894

Solute transport > channels (269):
LOC7485146, LOC7479195, LOC18107984, LOC7480469, LOC7480702, LOC18095291, LOC7481557, LOC112323222, LOC7457394, LOC7491112, LOC7497508, LOC7477857, LOC7494760, Potri.015G026700, LOC7463762, LOC7492774, LOC7493390, LOC7489893, LOC7489905, LOC7469643, LOC7462583, LOC7468506, LOC7485149, Potri.001G375100, LOC7465025,
LOC7458209, LOC7489173, LOC7487407, LOC7495663, Potri.006G173200, LOC7497645, LOC7457354, LOC18099138, LOC7467243, Potri.011G062750, LOC7487304, LOC18099724, LOC7466057, LOC18094614, LOC7468602, LOC7453650, LOC7495157, LOC7493233, Potri.007G044000, Potri.018G118089, LOC7486380, Potri.006G271480, LOC7458718, LOC7462012, LOC7496850,
LOC7470789, LOC7466092, LOC7480189, LOC7457411, Potri.019G023022, Potri.006G247800, LOC7494103, LOC7461606, LOC7492132, LOC7468735, LOC7459531, LOC18103350, LOC7458601, LOC7487062, LOC18106702, LOC18099115, LOC7462778, LOC7489904, LOC18107171, LOC7469681, LOC7474921, LOC7485148, LOC18107645, LOC7465199, LOC7463322,
LOC7468025, LOC7488009, LOC7491981, LOC7457918, Potri.018G011650, LOC18105697, LOC7473191, LOC18104889, LOC7454907, LOC18107530, LOC7462051, Potri.018G096500, LOC7491149, LOC7491133, LOC7463061, LOC18104886, LOC7455006, LOC18096622, LOC7487578, LOC7478494, Potri.001G291866, LOC18104412, LOC7471532, LOC7483775, Potri.004G052500,
LOC18098249, LOC7453585, LOC18100128, LOC18105574, LOC7454003, LOC7467051, LOC7471062, LOC18107259, LOC7498191, LOC7459532, LOC7488092, LOC7468066, LOC7495325, LOC7454313, LOC7458391, LOC7494604, LOC7482412, LOC7468148, LOC7470188, LOC7476357, Potri.018G012600, LOC7484537, LOC112325834, LOC7497776, Potri.006G268700,
LOC7486477, LOC18103205, LOC18111195, LOC7454969, LOC18107187, LOC7478565, LOC7485726, LOC7472732, Potri.005G107200, LOC7470570, LOC7471573, LOC7488091, LOC7473445, LOC18105573, Potri.009G045200, LOC7484556, LOC18111175, LOC7467201, LOC18100192, LOC7469136, LOC7474650, LOC7480666, LOC7478410, LOC18094247, LOC18099695,
LOC7495183, LOC18100710, LOC7489170, Potri.001G374700, LOC7455923, Potri.001G375000, LOC7465450, LOC7489277, LOC7460498, LOC7494642, LOC18095296, LOC127905454, LOC18100544, LOC7462068, LOC7490340, LOC7453833, LOC7454025, LOC7458988, LOC7457983, LOC7494275, LOC18107909, LOC18107312, LOC7466906, Potri.018G012900, LOC112323292,
LOC18094011, LOC18109451, LOC7468416, LOC18094254, LOC18094425, LOC7467951, LOC7453745, LOC7459010, LOC7464669, LOC18104631, LOC7494274, LOC7467631, Potri.006G172801, Potri.001G291600, LOC7490190, LOC7488344, Potri.018G118116, LOC7498039, Potri.019G023010, LOC7470232, LOC7490845, LOC18104601, LOC7464644, LOC18106590, LOC18095658,
LOC7496963, Potri.018G012700, LOC7489888, LOC7481511, LOC7481685, LOC7463976, LOC7466781, LOC127903951, LOC18100359, LOC7475533, Potri.006G268500, LOC18105002, Potri.001G291932, LOC18109321, LOC7467525, LOC7471632, LOC7465870, Potri.018G151800, LOC18097334, LOC7468799, LOC7497636, Potri.001G374800, LOC18102154, LOC18099145, LOC18099144,
Potri.011G009801, LOC18109606, LOC7482476, LOC7494273, LOC7455888, LOC18098313, Potri.005G070800, LOC7464625, LOC7494710, LOC18100194, LOC7453665, LOC18099153, LOC7489824, LOC18107522, LOC7498043, LOC7463003, LOC18095417, LOC18097335, LOC7493236, LOC7461611, LOC18100324, LOC18100711, LOC7475434, LOC18094921, LOC7459002,
LOC18100165, LOC7498107, LOC7493219, Potri.019G023012, LOC18106653, LOC7485109, LOC18094094, LOC7483588, LOC7480359, LOC7494236, LOC7491890, LOC7471553, LOC7489323, LOC7470814, LOC7453549, LOC7495106, LOC18094187, LOC7458723, LOC7474083

Solute transport > porins (22):
- LOC112324476 (uncharacterized LOC112324476)
- LOC18094197 (uncharacterized LOC18094197)
- LOC18096576 (outer envelope pore protein 24A, chloroplastic)
- LOC18096938 (uncharacterized LOC18096938)
- LOC18099112 (UPF0548 protein At2g17695)
- LOC18100508 (mitochondrial outer membrane protein porin 4)
- LOC18101103 (mitochondrial outer membrane protein porin 2)
- LOC18102338 (mitochondrial outer membrane protein porin of 36 kDa)
- LOC7459924 (outer envelope pore protein 37, chloroplastic)
- LOC7463399 (outer envelope pore protein 24A, chloroplastic)
- LOC7465076 (mitochondrial outer membrane protein porin 2)
- LOC7469081 (mitochondrial outer membrane protein porin of 36 kDa)
- LOC7472517 (outer envelope pore protein 37, chloroplastic)
- LOC7476423 (mitochondrial outer membrane protein porin 2)
- LOC7478656 (mitochondrial outer membrane protein porin 2)
- LOC7479533 (uncharacterized LOC7479533)
- LOC7482451 (mitochondrial outer membrane protein porin of 34 kDa)
- LOC7483443 (mitochondrial outer membrane protein porin of 36 kDa)
- LOC7488869 (mitochondrial outer membrane protein porin 2)
- LOC7488978 (mitochondrial outer membrane protein porin 4)
- LOC7494718 (outer envelope pore protein 21B, chloroplastic)
- Potri.009G088466

Identifier: 24
Child terms with annotated genes: Solute transport > primary active transport (258); Solute transport > carrier-mediated transport (1013); Solute transport > channels (269); Solute transport > porins (22)
